Chromatin organisation > post-translational histone modification > histone acetylation > NuA4 histone acetyltransferase complex > module shared with NuA4/SWR1 complexes > component YAF9
Citrus clementina, MapMan bin assignment (PLAZA 5.0)

Identifier: 12.3.1.1.5.2
Parent bin: Chromatin organisation > post-translational histone modification > histone acetylation > NuA4 histone acetyltransferase complex > module shared with NuA4/SWR1 complexes

Genes assigned to this bin (2):
- LOC18034224 (transcription initiation factor TFIID subunit 14b)
- LOC18035922 (transcription initiation factor TFIID subunit 14b)
